Organism: Lacunisphaera limnophila IG16b, genome GCF_001746835.1 (Verrucomicrobiota); 11 of 21 orthologous groups of one pathway present.

- SUI1, Translation initiation factor 1 (eIF-1/SUI1) (COG0023): Verru16B_RS11690 (WP_237023405.1, 90 aa)
- TufA, Translation elongation factor EF-Tu, a GTPase (COG0050): Verru16B_RS02430 (WP_069960798.1, 396 aa)
- Pth, Peptidyl-tRNA hydrolase (COG0193; EC 3.1.1.29): Verru16B_RS17225 (WP_069963442.1, 199 aa)
  an N-acyl-L-alpha-aminoacyl-tRNA + H2O = an N-acyl-L-amino acid + a tRNA + H(+)
- PrfA, Protein chain release factor RF1 (COG0216): Verru16B_RS00155 (WP_069960391.1, 373 aa)
- Efp, Translation elongation factor P (EF-P)/translation initiation factor 5A (eIF-5A) (COG0231): Verru16B_RS17480 (WP_069963487.1, 185 aa)
- Tsf, Translation elongation factor EF-Ts (COG0264): Verru16B_RS02930 (WP_069960883.1, 198 aa)
- InfC, Translation initiation factor IF-3 (COG0290): Verru16B_RS08615 (WP_069961903.1, 217 aa)
- FusA, Translation elongation factor EF-G, a GTPase (COG0480): Verru16B_RS02365 (WP_069960786.1, 731 aa)
- InfB, Translation initiation factor IF-2, a GTPase (COG0532): Verru16B_RS00095 (WP_069960380.1, 824 aa)
- PrfB, Protein chain release factor PrfB (COG1186): Verru16B_RS09425 (WP_069962046.1, 135 aa), Verru16B_RS11270 (WP_169829289.1, 380 aa)
- PrfC, Peptide chain release factor RF-3 (COG4108): Verru16B_RS16625 (WP_069963341.1, 550 aa)
Not found in this genome: InfA (COG0361), SUI2 (COG1093), GCD2 (COG1184), eRF1 (COG1503), GCD7 (COG1601), TIF6 (COG1976), EFB1 (COG2092), SelB (COG3276), TEF1 (COG5256), GCD11 (COG5257)

Pathway or system: Translation factors.
